Organism: Ostreococcus lucimarinus

Inferred computationally, by protein orthology, from the curated rice pathway; names of forms and residue numbers follow that pathway's proteins.

Steps, following the curated links (steps without a link are placed after those that make their inputs):

(1) Branched-chain amino acid aminotransferase
Equation: 2OG + L-Val → KIV + L-Glu
Takes place in: cytosol
Catalysed by: OSTLU_31397, branched-chain-amino-acid:2-oxoglutarate transaminase activity (EC 2.6.1.42)
Where:
  2OG = 2-oxoglutarate(2-)
  L-Val = L-valine zwitterion
  KIV = 3-methyl-2-oxobutanoate
  L-Glu = L-glutamate(1-)
Follows, from another pathway: dihydroxy-acid dehydratase
Leads to: step 2

(2) 3-methyl-2-oxobutanoate hydroxymethyltransferase
Equation: 5,10-methylene-THF + KIV + H2O → 2-dehydropantoate + THF
Takes place in: cytosol
Catalysed by: PanB, 3-methyl-2-oxobutanoate hydroxymethyltransferase activity (EC 2.1.2.11)
Where:
  5,10-methylene-THF = (6R)-5,10-methylenetetrahydrofolic acid
  2-dehydropantoate = 2-dehydropantoic acid
  THF = (6S)-5,6,7,8-tetrahydrofolate(2-)

(3) Pantoate--beta-alanine ligase
Equation: L-pantoate + b-Ala + ATP → PanK + PPi + AMP
Takes place in: cytosol
Catalysed by: OSTLU_35160, pantoate-beta-alanine ligase activity (EC 6.3.2.1)
Where:
  L-pantoate = (R)-pantoate
  b-Ala = beta-alanine zwitterion
  PanK = (R)-pantothenate
Leads on, in another pathway, to: Pantothenate kinase

Genes (3): OSTLU_31397, OSTLU_35160, PanB

Pathway: Pantothenate biosynthesis I
Plant Reactome R-OLU-1119496; GO: pantothenate biosynthetic process (GO:0015940)

Part of: Cofactor biosyntheses